A KEGG organism pathway
Organism: Streptococcus iners (Prokaryotes > Bacteria > Bacilli > Streptococcus)
Genes are placed on KEGG's reference pathway by orthology. The organism may not use every step.
Only part of this genome's gene assignments is listed here.

## Reaction sequence 1 (genes listed for only part of it)
Step 1: Pyruvate => (R)-2-Methylmalate. Reaction R07399.
Step 2: (R)-2-Methylmalate <=> 2-Methylmaleate. (R)-2-Methylmalate <=> 2-Methylmaleate + H2O (R03896, EC 4.2.1.35). Catalysed by 3-isopropylmalate/(R)-2-methylmalate dehydratase large subunit: leuC (PW252_01290); 3-isopropylmalate/(R)-2-methylmalate dehydratase small subunit: leuD (PW252_01295).
Step 3: 2-Methylmaleate <=> D-erythro-3-Methylmalate. 2-Methylmaleate + H2O <=> D-erythro-3-Methylmalate (R03898, EC 4.2.1.35). Catalysed by 3-isopropylmalate/(R)-2-methylmalate dehydratase large subunit: leuC; 3-isopropylmalate/(R)-2-methylmalate dehydratase small subunit: leuD.
Step 4: D-erythro-3-Methylmalate <=> 2-Oxobutanoate. 2-Oxobutanoate + CO2 + NADH + H+ <=> D-erythro-3-Methylmalate + NAD+ (R00994, EC 1.1.1.85). Catalysed by 3-isopropylmalate dehydrogenase: leuB (PW252_01285).

## Further reactions
* Pyruvate => (S)-2-Acetolactate. (S)-2-Acetolactate + CO2 <=> 2 Pyruvate (R00226, EC 2.2.1.6). Catalysed by acetolactate synthase I/II/III large subunit: PW252_09665; acetolactate synthase I/III small subunit: ilvN (PW252_09660).
* (S)-2-Acetolactate => (R)-Acetoin. (S)-2-Acetolactate <=> (R)-Acetoin + CO2 (R02948, EC 4.1.1.5). Catalysed by acetolactate decarboxylase: budA (PW252_08025).

The pathway described above: C5-Branched dibasic acid metabolism - Streptococcus iners
KEGG pathway sins00660
Class: Metabolism > Carbohydrate metabolism
